NAD(+) biosynthesis in Halomonas elongata DSM 2581

Class: Cofactor biosynthesis. Proteins placed by automatic annotation (unreviewed entries).

Sub-pathway: iminoaspartate from L-aspartate (oxidase route)
Step 1 of 1: L-aspartate oxidase (EC 1.4.3.16). Genes: nadB (HELO_2864, E1V3R9)
  L-aspartate + O2 = iminosuccinate + H2O2 [RHEA:25876]

Sub-pathway: nicotinate D-ribonucleotide from nicotinate
Step 1 of 1: nicotinate phosphoribosyltransferase (EC 6.3.4.21). Genes: pncB (HELO_3669, E1V897)
  5-phospho-alpha-D-ribose 1-diphosphate + nicotinate + ATP + H2O = nicotinate beta-D-ribonucleotide + ADP + phosphate + diphosphate [RHEA:36163]

Sub-pathway: quinolinate from L-kynurenine
Step 2 of 3: kynureninase (EC 3.7.1.3). Genes: kynU (HELO_1508, E1V741)
  3-hydroxy-L-kynurenine + H2O = 3-hydroxyanthranilate + L-alanine + H(+) [RHEA:25143]
  L-kynurenine + H2O = anthranilate + L-alanine + H(+) [RHEA:16813]

Sub-pathway: quinolinate from iminoaspartate
Step 1 of 1: quinolinate synthase (EC 2.5.1.72). Genes: nadA (HELO_1678, E1V7Z9)
  iminosuccinate + dihydroxyacetone phosphate = quinolinate + phosphate + 2 H2O + H(+) [RHEA:25888]

Sub-pathway: nicotinate D-ribonucleotide from quinolinate
Step 1 of 1: nicotinate-nucleotide diphosphorylase (carboxylating) (EC 2.4.2.19). Genes: nadC (HELO_3574, E1V7M0)
  nicotinate beta-D-ribonucleotide + CO2 + diphosphate = quinolinate + 5-phospho-alpha-D-ribose 1-diphosphate + 2 H(+) [RHEA:12733]

Sub-pathway: deamido-NAD(+) from nicotinate D-ribonucleotide
Step 1 of 1: nicotinate-nucleotide adenylyltransferase (EC 2.7.7.18). Genes: nadD (HELO_2194, E1VB17)
  nicotinate beta-D-ribonucleotide + ATP + H(+) = deamido-NAD(+) + diphosphate [RHEA:22860]

Sub-pathway: NAD(+) from deamido-NAD(+) (L-Gln route)
Step 1 of 1: NAD(+) synthase (glutamine-hydrolyzing) (EC 6.3.5.1). Genes: nadE (HELO_1328, E1V5U9)
  deamido-NAD(+) + L-glutamine + ATP + H2O = L-glutamate + AMP + diphosphate + NAD(+) + H(+) [RHEA:24384]
